Organism: Peribacillus muralis. Proteins placed by automatic annotation (unreviewed entries).

Member: phenylacetate--CoA ligase (EC 6.2.1.30). Genes: ABE28_005090 (A0A1B3XKI8)
  2-phenylacetate + ATP + CoA = phenylacetyl-CoA + AMP + diphosphate [RHEA:20956]

Pathway: phenylacetate degradation (aromatic compound metabolism) in Peribacillus muralis.
